Coenzyme metabolism > thiamine pyrophosphate biosynthesis > thiazole biosynthesis
Coffea canephora, MapMan bin assignment (PLAZA 5.0)

Identifier: 7.2.2
Parent bin: Coenzyme metabolism > thiamine pyrophosphate biosynthesis
Child terms with annotated genes: Coenzyme metabolism > thiamine pyrophosphate biosynthesis > thiazole biosynthesis > biosynthetic protein (Thi4) (2); Coenzyme metabolism > thiamine pyrophosphate biosynthesis > thiazole biosynthesis > hydoxyethylthiazole kinase (1)

Coenzyme metabolism > thiamine pyrophosphate biosynthesis > thiazole biosynthesis > biosynthetic protein (Thi4) (2):
Cc02_g11650, Cc05_g13310

Coenzyme metabolism > thiamine pyrophosphate biosynthesis > thiazole biosynthesis > hydoxyethylthiazole kinase (1):
Cc03_g07080
